Pathway: Arginine biosynthesis - Sodalis ligni
KEGG pathway slig00220
Organism: Sodalis ligni (Prokaryotes > Bacteria > Enterobacteria > Sodalis)
Derived from the reference map by orthology, which does not show that the pathway is active here.
Class: Metabolism > Amino acid metabolism

## Ornithine biosynthesis, glutamate => ornithine (module M00028, complete in this genome)
1) L-Glutamate => N-Acetyl-L-glutamate. Acetyl-CoA + L-Glutamate <=> CoA + N-Acetyl-L-glutamate (R00259, EC 2.3.1.1). Catalysed by amino-acid N-acetyltransferase: argA (GTU79_04970).
2) N-Acetyl-L-glutamate => N-Acetyl-L-glutamate 5-phosphate. ATP + N-Acetyl-L-glutamate <=> ADP + N-Acetyl-L-glutamate 5-phosphate (R02649, EC 2.7.2.8). Catalysed by acetylglutamate kinase: argB (GTU79_28425).
3) N-Acetyl-L-glutamate 5-phosphate => N-Acetyl-L-glutamate 5-semialdehyde. N-Acetyl-L-glutamate 5-semialdehyde + Orthophosphate + NADP+ <=> N-Acetyl-L-glutamate 5-phosphate + NADPH + H+ (R03443, EC 1.2.1.38). Catalysed by N-acetyl-gamma-glutamyl-phosphate reductase: argC (GTU79_28430).
4) N-Acetyl-L-glutamate 5-semialdehyde => N-Acetylornithine. N-Acetylornithine + 2-Oxoglutarate <=> N-Acetyl-L-glutamate 5-semialdehyde + L-Glutamate (R02283, EC 2.6.1.11). Catalysed by acetylornithine/N-succinyldiaminopimelate aminotransferase: GTU79_02385.
5) N-Acetylornithine => L-Ornithine. N-Acetylornithine + H2O <=> Acetate + L-Ornithine (R00669, EC 3.5.1.16). Catalysed by acetylornithine deacetylase: GTU79_04765, argE (GTU79_12315), argE (GTU79_28435).

## Arginine biosynthesis, ornithine => arginine (module M00844, complete in this genome)
1) Carbamoyl phosphate + L-Ornithine => L-Citrulline. Carbamoyl phosphate + L-Ornithine <=> Orthophosphate + L-Citrulline (R01398, EC 2.1.3.3). Catalysed by ornithine carbamoyltransferase: argF (GTU79_11900), argF (GTU79_27530).
2) L-Citrulline + L-Aspartate => N-(L-Arginino)succinate. ATP + L-Citrulline + L-Aspartate <=> AMP + Diphosphate + N-(L-Arginino)succinate (R01954, EC 6.3.4.5). Catalysed by argininosuccinate synthase: argG (GTU79_09405).
3) N-(L-Arginino)succinate => L-Arginine + Fumarate. N-(L-Arginino)succinate <=> Fumarate + L-Arginine (R01086, EC 4.3.2.1). Catalysed by argininosuccinate lyase: argH (GTU79_28420).

## Ornithine-ammonia cycle (module M00978, partly present)
1) Ammonia => L-Glutamine. ATP + L-Glutamate + Ammonia <=> ADP + Orthophosphate + L-Glutamine (R00253, EC 6.3.1.2). Catalysed by glutamine synthetase: glnT (GTU79_05460), glnA (GTU79_29410).
2) L-Glutamine => Carbamoyl phosphate. 2 ATP + L-Glutamine + HCO3- + H2O <=> 2 ADP + Orthophosphate + L-Glutamate + Carbamoyl phosphate (R00575, EC 6.3.5.5). Catalysed by carbamoyl-phosphate synthase large subunit: carB (GTU79_23365); carbamoyl-phosphate synthase small subunit: carA (GTU79_23370).
3) Carbamoyl phosphate => L-Citrulline. Reaction R01398 (argF), as in step 1 of module M00844.
4) L-Citrulline => N-(L-Arginino)succinate. Reaction R01954 (argG), as in step 2 of module M00844.
5) N-(L-Arginino)succinate => L-Arginine. Reaction R01086 (argH), as in step 3 of module M00844.
6) L-Arginine => CO2 + Ammonia. Reaction R13308. No gene is listed for this step.

## Further reactions
N-Acetyl-L-citrulline => L-Citrulline. N-Acetyl-L-citrulline + H2O <=> Acetate + L-Citrulline (R09107, EC 3.5.1.16). Catalysed by acetylornithine deacetylase: GTU79_04765, argE.
Ammonia <=> Carbamoyl phosphate. ATP + Ammonia + HCO3- <=> ADP + Carbamoyl phosphate + H2O (R00150, EC 2.7.2.2). Catalysed by carbamate kinase: GTU79_11905.
L-Arginine <=> L-Citrulline. L-Arginine + H2O <=> L-Citrulline + Ammonia (R00552, EC 3.5.3.6). Catalysed by arginine deiminase: arcA (GTU79_00610).
L-Glutamine => Ammonia. L-Glutamine + H2O <=> L-Glutamate + Ammonia (R00256, EC 6.3.5.5). Catalysed by carbamoyl-phosphate synthase large subunit: carB; carbamoyl-phosphate synthase small subunit: carA.
Urea <=> Urea-1-carboxylate. ATP + Urea + HCO3- <=> ADP + Orthophosphate + Urea-1-carboxylate (R00774, EC 6.3.4.6). Catalysed by urea/guanidine carboxylase: uca (GTU79_17320).
Urea-1-carboxylate => CO2. Urea-1-carboxylate + H2O <=> 2 CO2 + 2 Ammonia (R00005, EC 3.5.1.54). Catalysed by allophanate hydrolase: atzF (GTU79_17330).
Urea => Ammonia + HCO3-. Urea + 2 H2O <=> HCO3- + 2 Ammonia (R13420, EC 3.5.1.5). Catalysed by urease subunit alpha: ureC (GTU79_20400); urease subunit beta: GTU79_20405; urease subunit gamma: GTU79_20410.
2-Oxoglutarate => L-Glutamate. L-Alanine + 2-Oxoglutarate <=> Pyruvate + L-Glutamate (R00258, EC 2.6.1.2). Catalysed by alanine-synthesizing transaminase: GTU79_19135.
2-Oxoglutarate => L-Glutamate. L-Aspartate + 2-Oxoglutarate <=> Oxaloacetate + L-Glutamate (R00355, EC 2.6.1.1). Catalysed by aspartate aminotransferase: GTU79_04740; aspartate aminotransferase: GTU79_08545.

## Compounds on the reference map, across all species
CO2; Ammonia; L-Glutamate; 2-Oxoglutarate; L-Aspartate; L-Arginine; L-Glutamine; L-Ornithine; Urea; Fumarate; Carbamoyl phosphate; L-Citrulline; N-Acetylornithine; N-Acetyl-L-glutamate; Urea-1-carboxylate; N-Acetyl-L-glutamate 5-semialdehyde; N-(L-Arginino)succinate; N-Acetyl-L-glutamate 5-phosphate; N-Acetyl-L-citrulline; LysW-L-glutamate; LysW-L-glutamyl 5-phosphate; LysW-L-glutamate 5-semialdehyde; LysW-L-ornithine

## Modules complete in this genome
Ornithine biosynthesis, glutamate => ornithine (M00028)
Arginine biosynthesis, ornithine => arginine (M00844)

## Related pathways
Citrate cycle (TCA cycle); Pyrimidine metabolism; Alanine, aspartate and glutamate metabolism; Arginine and proline metabolism; D-Amino acid metabolism; Nitrogen metabolism
